Organism: Pontibacter oryzae. Proteins placed by automatic annotation (unreviewed entries).

Sub-pathway: 3-deoxy-D-manno-octulosonate from D-ribulose 5-phosphate
Step 2 of 3: 3-deoxy-8-phosphooctulonate synthase (EC 2.5.1.55). Genes: kdsA (D1627_05460, A0A399SHS5)
  D-arabinose 5-phosphate + phosphoenolpyruvate + H2O = 3-deoxy-alpha-D-manno-2-octulosonate-8-phosphate + phosphate [RHEA:14053]

Pathway: 3-deoxy-D-manno-octulosonate biosynthesis (carbohydrate biosynthesis) in Pontibacter oryzae.
